One subsystem of AGORA2 Lachnospiraceae nov ERR1022342, a genome-scale metabolic model of Lachnospiraceae nov ERR1022342, version 2.01: 4 reactions and 7 genes.
Reactions are grouped by the subsystem they have in other AGORA2 strains.

- proton + Oxaloacetate → Carbon dioxide + Pyruvate in the cytoplasm. Oxaloacetate Decarboxylase (EC 1.1.1.38, 1.1.1.40, 4.1.1.-, 4.1.1.3), encoded by ERR1022342.contigs.RAST.CDS.2572 or ERR1022342.contigs.RAST.CDS.2570 or ERR1022342.contigs.RAST.CDS.1877 or ERR1022342.contigs.RAST.CDS.2571 or ERR1022342.contigs.RAST.CDS.481.
- ATP + D-glycerate → 3-Phospho-D-glycerate + ADP + proton in the cytoplasm. ATP:(R)-Glycerate 3-Phosphotransferase Ec:2.7.1.31, encoded by ERR1022342.contigs.RAST.CDS.1541.
- Isocitrate + Nicotinamide adenine dinucleotide phosphate ⇌ oxalatosuccinate(3-) + proton + Nicotinamide adenine dinucleotide phosphate - reduced in the cytoplasm. Isocitrate:NADP+ Oxidoreductase (Decarboxylating) Ec:1.1.1.42, encoded by ERR1022342.contigs.RAST.CDS.2857.
- oxalatosuccinate(3-) + proton → 2-Oxoglutarate + Carbon dioxide in the cytoplasm. Oxalosuccinate:NADP+ Oxidoreductase (Decarboxylating) Ec:1.1.1.42, encoded by ERR1022342.contigs.RAST.CDS.2857.

Genes: ERR1022342.contigs.RAST.CDS.2572, ERR1022342.contigs.RAST.CDS.2570, ERR1022342.contigs.RAST.CDS.1877, ERR1022342.contigs.RAST.CDS.2571, ERR1022342.contigs.RAST.CDS.481, ERR1022342.contigs.RAST.CDS.2857, ERR1022342.contigs.RAST.CDS.1541

Subsystem: Unassigned